Carbohydrate metabolism > oxidative pentose phosphate pathway > non-oxidative phase
Setaria viridis, MapMan bin assignment (PLAZA 5.0)

Identifier: 3.9.2
Parent bin: Carbohydrate metabolism > oxidative pentose phosphate pathway
Child terms with annotated genes: Carbohydrate metabolism > oxidative pentose phosphate pathway > non-oxidative phase > ribose 5-phosphate isomerase (3); Carbohydrate metabolism > oxidative pentose phosphate pathway > non-oxidative phase > ribulose-phosphate 3-epimerase (1); Carbohydrate metabolism > oxidative pentose phosphate pathway > non-oxidative phase > transketolase (3); Carbohydrate metabolism > oxidative pentose phosphate pathway > non-oxidative phase > transaldolase (1)

Carbohydrate metabolism > oxidative pentose phosphate pathway > non-oxidative phase > ribose 5-phosphate isomerase (3):
- LOC117843523 (probable ribose-5-phosphate isomerase 3, chloroplastic)
- LOC117849450 (probable ribose-5-phosphate isomerase 1)
- LOC117865872 (probable ribose-5-phosphate isomerase 2)

Carbohydrate metabolism > oxidative pentose phosphate pathway > non-oxidative phase > ribulose-phosphate 3-epimerase (1):
LOC117843628

Carbohydrate metabolism > oxidative pentose phosphate pathway > non-oxidative phase > transketolase (3):
LOC117852393, LOC117853300, LOC117856847

Carbohydrate metabolism > oxidative pentose phosphate pathway > non-oxidative phase > transaldolase (1):
LOC117857288
